Exchange and demand reactions in Microbacterium luticocti DSM 19459
Subsystem of EMBL GEMs Microbacterium luticocti DSM 19459, a genome-scale metabolic model of Microbacterium luticocti DSM 19459. It holds 148 reactions.

Boundary reactions, extracellular space, both ways: D-Glucose; H2O; H+; 2-Phosphoglycolate; L-Leucine; 3-Methylbutanoic acid; 4-Hydroxybenzaldehyde; 4-Hydroxybenzoate; L-Alanine; Chloride; L-Arabinose; Acetoacetate; Acetaldehyde; Acetate; Choline; N-Acetyl-D-mannosamine; Phosphate; Adenosine; Inosine; Ammonium; Adenine; D-Alanyl-D-alanine; L-Cysteine; D-Alanine; L-Glutamine; L-Threonine; L-Arginine; Allantoin; Cys-Gly; Maltose; Amylose (n=300 repeat units, alpha-1,4-glc); D Arabinose; Fe3+; L-Lysine; L-Aspartate; L-Phenylalanine; Arsenite; Arsenate; Potassium; L-Proline; Beta-Alanine; Methanol; Butyrate (n-C4:0); Benzaldehyde; Benzoate; Calcium; Cellulose (n=6 repeating units); Choline sulfate; Magnesium; Mn2+; Co2+; Zinc; Succinate; Formate; Oxalate; CO2; Coenzyme A; Cytosine; Cu2+; Cu+; O2; L-Glutamate; Diacetyl; Deoxyadenosine; Decanoate (n-C10:0); Deoxyribose; D-Galacturonate; Ethanolamine; Ethanol; H2; Fe2+; Enterochelin; Fe-enterobactin; Folate; D-Fructose; Fumarate; Sn-Glycero-3-phosphoethanolamine; Glycerophosphoglycerol; Glycerophosphoserine; D-Galactose; D-Glucarate; D-Glucuronate; Beta-1,3/1,4-glucan (Barley, n=6, Glc beta1->3,4 Glc); Beta-1,3/1,4-glucan (Barley, n=4, Glc beta1->3,4 Glc); Glycine betaine; Glycogen (n=1500 repeat units) (glc alpha 1,4/6 glc); Glycerol; Guanosine; Guanine; Hydrogen sulfide; Protoheme; Hexanesulfonate; L-Histidine; 4-Hydroxyphenylacetate; Hypoxanthine; Taurine; Isobutyrate; L-Isoleucine; Myo-Inositol; Lactose; L-Lactate; Laminaribiose; Maltoheptaose; Two linked disacharide pentapeptide murein units (uncrosslinked, middle of chain); Two disacharide linked murein units, pentapeptide crosslinked tetrapeptide (A2pm->D-ala) (middle of chain); Two disacharide linked murein units, pentapeptide corsslinked tripeptide (A2pm->A2pm) (middle of chain); Three linked disacharide pentapeptide murein units (uncrosslinked, middle of chain); Three disacharide linked murein units (pentapeptide crosslinked tetrapeptide (A2pm->D-ala) tetrapeptide corsslinked tetrapeptide (A2pm->D-ala)) (middle of chain); Melibiose; L-Methionine; D-Mannitol; Molybdate; Undecaprenyl-diphospho-N-acetylmuramoyl-(N-acetylglucosamine)-L-ala-D-glu-meso-2,6-diaminopimeloyl-D-ala-D-ala; Undecaprenyl diphosphate; Methanesulfonate; Nitrite; Nitrate; Undecaprenyl diphosphate galactose-rhamnose-mannose-abequose-acetyl; Octanoate (n-C8:0); Phenylacetic acid; (R)-Pantothenate; Propionate (n-C3:0); Phosphonate; L-Prolinylglycine; Putrescine; Pyruvate; L-Tryptophan; L-Tyrosine; L-Valine; Urea; D-Ribose; L-Rhamnose; Salmochelin-S4-Fe-III; Salmochelin-S4; Shikimate; Thiamin; Toluene; Trehalose; Uracil; Vanillin; Vanillate; Xanthosine; Xylan (4 backbone units, 1 glcur side chain); Xylotriose; D-Xylose; Xylobiose.

Boundary reactions, cytosol, leaves the system: 4-Hydroxy-benzyl alcohol; Bis-molybdopterin guanine dinucleotide.